LPS lipid A biosynthesis in Sphingobacterium haloxyli

Class: Bacterial outer membrane biogenesis. Proteins placed by automatic annotation (unreviewed entries).

Member: UDP-3-O-(3-hydroxymyristoyl)glucosamine N-acyltransferase (EC 2.3.1.191). Genes: lpxD (C5745_15700, A0A2S9J0V5)
  a UDP-3-O-[(3R)-3-hydroxyacyl]-alpha-D-glucosamine + a (3R)-hydroxyacyl-[ACP] = a UDP-2-N,3-O-bis[(3R)-3-hydroxyacyl]-alpha-D-glucosamine + holo-[ACP] + H(+) [RHEA:53836]
